Oxidative phosphorylation in Coraliomargarita sinensis

Class: Energy metabolism. Proteins placed by automatic annotation (unreviewed entries).

Member: cytochrome-c oxidase (EC 7.1.1.9). Genes: ctaD (DDZ13_13085, A0A317ZD26)
  4 Fe(II)-[cytochrome c] + O2 + 8 H(+)(in) = 4 Fe(III)-[cytochrome c] + 2 H2O + 4 H(+)(out) [RHEA:11436]
